Cell cycle organisation > DNA replication > elongation > single-stranded-DNA binding RPA complex > component RPA2
Solanum tuberosum, MapMan bin assignment (PLAZA 5.0)

Identifier: 13.2.3.5.2
Parent bin: Cell cycle organisation > DNA replication > elongation > single-stranded-DNA binding RPA complex

Genes assigned to this bin (2):
- LOC102587963 (replication protein A 32 kDa subunit B)
- LOC102590057 (replication protein A 32 kDa subunit A)
